A KEGG organism pathway
Organism: Allobosea vestrisii (Prokaryotes > Bacteria > Alphaproteobacteria > Allobosea)
The steps and any description are KEGG's general ones. This genome's genes are matched to them by orthology.

## Reaction sequence 1
1) 5-Phospho-alpha-D-ribose 1-diphosphate <=> 1-(5-Phospho-D-ribosyl)-ATP. 1-(5-Phospho-D-ribosyl)-ATP + Diphosphate <=> ATP + 5-Phospho-alpha-D-ribose 1-diphosphate (R01071, EC 2.4.2.17). Catalysed by ATP phosphoribosyltransferase: hisG (QO058_24595); ATP phosphoribosyltransferase regulatory subunit: QO058_24590.
2) 1-(5-Phospho-D-ribosyl)-ATP => Phosphoribosyl-AMP. 1-(5-Phospho-D-ribosyl)-ATP + H2O <=> Phosphoribosyl-AMP + Diphosphate (R04035, EC 3.6.1.31). Catalysed by phosphoribosyl-ATP pyrophosphohydrolase: hisE (QO058_13450), QO058_16315.
3) Phosphoribosyl-AMP => 5-(5-Phospho-D-ribosylaminoformimino)-1-(5-phosphoribosyl)-imidazole-4-carboxamide. Phosphoribosyl-AMP + H2O <=> 5-(5-Phospho-D-ribosylaminoformimino)-1-(5-phosphoribosyl)-imidazole-4-carboxamide (R04037, EC 3.5.4.19). Catalysed by phosphoribosyl-AMP cyclohydrolase: hisI (QO058_27435).
4) 5-(5-Phospho-D-ribosylaminoformimino)-1-(5-phosphoribosyl)-imidazole-4-carboxamide <=> N-(5'-Phospho-D-1'-ribulosylformimino)-5-amino-1-(5''-phospho-D-ribosyl)-4-imidazolecarboxamide (R04640, EC 5.3.1.16). Catalysed by phosphoribosylformimino-5-aminoimidazole carboxamide ribotide isomerase: hisA (QO058_16290).
5) N-(5'-Phospho-D-1'-ribulosylformimino)-5-amino-1-(5''-phospho-D-ribosyl)-4-imidazolecarboxamide => D-erythro-1-(Imidazol-4-yl)glycerol 3-phosphate. N-(5'-Phospho-D-1'-ribulosylformimino)-5-amino-1-(5''-phospho-D-ribosyl)-4-imidazolecarboxamide + L-Glutamine <=> D-erythro-1-(Imidazol-4-yl)glycerol 3-phosphate + 1-(5'-Phosphoribosyl)-5-amino-4-imidazolecarboxamide + L-Glutamate (R04558, EC 4.3.2.10). Catalysed by imidazole glycerol-phosphate synthase subunit HisF: QO058_11240, hisF (QO058_16310); imidazole glycerol-phosphate synthase subunit HisH: hisH (QO058_11235), hisH (QO058_16285).
6) D-erythro-1-(Imidazol-4-yl)glycerol 3-phosphate => 3-(Imidazol-4-yl)-2-oxopropyl phosphate. D-erythro-1-(Imidazol-4-yl)glycerol 3-phosphate <=> 3-(Imidazol-4-yl)-2-oxopropyl phosphate + H2O (R03457, EC 4.2.1.19). Catalysed by imidazoleglycerol-phosphate dehydratase: hisB (QO058_16275).
7) 3-(Imidazol-4-yl)-2-oxopropyl phosphate <=> L-Histidinol phosphate. L-Histidinol phosphate + 2-Oxoglutarate <=> 3-(Imidazol-4-yl)-2-oxopropyl phosphate + L-Glutamate (R03243, EC 2.6.1.9). Catalysed by histidinol-phosphate aminotransferase: QO058_22055.
8) L-Histidinol phosphate => L-Histidinol. L-Histidinol phosphate + H2O <=> L-Histidinol + Orthophosphate (R03013, EC 3.1.3.15). Catalysed by histidinol-phosphatase: hisN (QO058_13105).
9) L-Histidinol => L-Histidinal. L-Histidinol + NAD+ <=> L-Histidinal + NADH + H+ (R03012, EC 1.1.1.23). Catalysed by histidinol dehydrogenase: hisD (QO058_21740).
10) L-Histidinal => L-Histidine. L-Histidinal + H2O + NAD+ <=> L-Histidine + NADH + H+ (R01163, EC 1.1.1.23). Catalysed by histidinol dehydrogenase: hisD.

## Reaction sequence 2
1) L-Histidine => Urocanate. L-Histidine <=> Urocanate + Ammonia (R01168, EC 4.3.1.3). Catalysed by histidine ammonia-lyase: QO058_01300, QO058_09625, QO058_16055, hutH (QO058_22260).
2) Urocanate => 4-Imidazolone-5-propanoate. 4-Imidazolone-5-propanoate <=> Urocanate + H2O (R02914, EC 4.2.1.49). Catalysed by urocanate hydratase: QO058_22250.
3) 4-Imidazolone-5-propanoate => N-Formimino-L-glutamate. 4-Imidazolone-5-propanoate + H2O <=> N-Formimino-L-glutamate (R02288, EC 3.5.2.7). Catalysed by imidazolonepropionase: hutI (QO058_22265).
4) N-Formimino-L-glutamate => N-Formyl-L-glutamate. N-Formimino-L-glutamate + H2O <=> N-Formyl-L-glutamate + Ammonia (R02286, EC 3.5.3.13). Catalysed by formimidoylglutamate deiminase: QO058_22270.
5) N-Formyl-L-glutamate => L-Glutamate. N-Formyl-L-glutamate + H2O <=> Formate + L-Glutamate (R00525, EC 3.5.1.68). Catalysed by N-formylglutamate deformylase: hutG (QO058_22255).

## Further reactions
Imidazole-4-acetaldehyde => Imidazole-4-acetate. Imidazole-4-acetaldehyde + NAD+ + H2O <=> Imidazole-4-acetate + NADH + H+ (R04065, EC 1.2.1.3). Catalysed by aldehyde dehydrogenase (NAD+): QO058_11695, QO058_24170, QO058_26035.
N-Methylhistamine => Methylimidazole acetaldehyde. N-Methylhistamine + H2O + Oxygen <=> Methylimidazole acetaldehyde + Ammonia + Hydrogen peroxide (R04674, EC 1.4.3.4). Catalysed by monoamine oxidase: QO058_04390.

The pathway described above: Histidine metabolism - Allobosea vestrisii
KEGG pathway bves00340
Class: Metabolism > Amino acid metabolism

## Modules complete in this genome
Histidine biosynthesis, PRPP => histidine (M00026)
Histidine degradation, histidine => N-formiminoglutamate => glutamate (M00045)
